# Nitrogen metabolism - Microcebus murinus (gray mouse lemur)
KEGG pathway mmur00910
Organism: Microcebus murinus (gray mouse lemur) (Eukaryotes > Animals > Mammals > Primates)
The steps and any description are KEGG's general ones. This genome's genes are matched to them by orthology.
Class: Metabolism > Energy metabolism

Reactions
Ammonia => Carbamoyl phosphate. 2 ATP + Ammonia + CO2 + H2O <=> 2 ADP + Orthophosphate + Carbamoyl phosphate (R00149, EC 6.3.4.16). Catalysed by carbamoyl-phosphate synthase (ammonia): CPS1 (105863911).
Ammonia => L-Glutamine. ATP + L-Glutamate + Ammonia <=> ADP + Orthophosphate + L-Glutamine (R00253, EC 6.3.1.2). Catalysed by glutamine synthetase: GLUL (105854947).
L-Glutamate <=> Ammonia. L-Glutamate + NAD+ + H2O <=> 2-Oxoglutarate + Ammonia + NADH + H+ (R00243, EC 1.4.1.3). Catalysed by glutamate dehydrogenase (NAD(P)+): GLUD1 (105884279).
L-Glutamate <=> Ammonia. L-Glutamate + NADP+ + H2O <=> 2-Oxoglutarate + Ammonia + NADPH + H+ (R00248, EC 1.4.1.3). Catalysed by glutamate dehydrogenase (NAD(P)+): GLUD1.
CO2 => HCO3-. HCO3- + H+ <=> CO2 + H2O (R10092, EC 4.2.1.1). Catalysed by carbonic anhydrase: CA5A (105855043), CA7 (105858983), CA12 (105868117), CA8 (105868552), CA14 (105872978), CA9 (105874310), CA13 (105876542), CA1 (105876543), CA3 (105876544), CA5B (105882408), CA6 (105886080); carbonic anhydrase 2: CA2 (105876545); carbonic anhydrase 4: CA4 (105878150).
